L-proline biosynthesis in Sedimenticola selenatireducens

Class: Amino-acid biosynthesis. Proteins placed by automatic annotation (unreviewed entries).

Sub-pathway: L-glutamate 5-semialdehyde from L-glutamate
Step 1 of 2: glutamate 5-kinase (EC 2.7.2.11). Genes: proB (FHP88_01340, A0A558DP48)
  L-glutamate + ATP = L-glutamyl 5-phosphate + ADP [RHEA:14877]
Step 2 of 2: glutamate-5-semialdehyde dehydrogenase (EC 1.2.1.41). Genes: proA (FHP88_06350, A0A558DTW4)
  L-glutamate 5-semialdehyde + phosphate + NADP(+) = L-glutamyl 5-phosphate + NADPH + H(+) [RHEA:19541]

Sub-pathway: L-proline from L-glutamate 5-semialdehyde
Step 1 of 1: pyrroline-5-carboxylate reductase (EC 1.5.1.2). Genes: proC (FHP88_15465, A0A557S0A7)
  L-proline + NADP(+) = (S)-1-pyrroline-5-carboxylate + NADPH + 2 H(+) [RHEA:14109]
  L-proline + NAD(+) = (S)-1-pyrroline-5-carboxylate + NADH + 2 H(+) [RHEA:14105]
